A KEGG organism pathway
Organism: Pontimonas salivibrio (Prokaryotes > Bacteria > Actinomycetota > Pontimonas)
Derived from the reference map by orthology, which does not show that the pathway is active here.
Only part of this genome's gene assignments is listed here.

Genes:
  C3B54_111544: NADH pyrophosphatase [K03426; EC 3.6.1.22]

The pathway described above: Peroxisome - Pontimonas salivibrio
KEGG pathway psai04146
Class: Cellular Processes > Transport and catabolism
